Gluconeogenesis in Schumannella luteola

Class: Carbohydrate biosynthesis. Proteins placed by automatic annotation (unreviewed entries).

Member: phosphoenolpyruvate carboxykinase (GTP) (EC 4.1.1.32). Genes: pckG (BJ979_002267, A0A852YER3)
  oxaloacetate + GTP = phosphoenolpyruvate + GDP + CO2 [RHEA:10388]
Member: fructose-bisphosphatase (EC 3.1.3.11). Genes: BJ979_002070 (A0A852YDR8)
  beta-D-fructose 1,6-bisphosphate + H2O = beta-D-fructose 6-phosphate + phosphate [RHEA:11064]
Member: triose-phosphate isomerase (EC 5.3.1.1). Genes: tpiA (BJ979_002620, A0A852YFC0)
  D-glyceraldehyde 3-phosphate = dihydroxyacetone phosphate [RHEA:18585]
